Path2Models BMID000000141232: Cysteine and methionine metabolism
Organism: Burkholderia vietnamiensis (strain G4 / LMG 22486)
35 reactions and 55 genes.
The model assigns no subsystems; reactions are grouped by the KEGG pathway of their KEGG reaction, so a group may be only a fragment of its pathway. Arrows are two-way because the pipeline did not curate directions.

1. ATP:L-aspartate 4-phosphotransferase, EC 2.7.2.4
   ATP + L-aspartate(1-) ⇌ 4-phosphonato-L-aspartic acid(2-) + ADP  (intracellular)
   Genes: Bcep1808_1976 or MetaCyc_GJNA_2034_MONOMER

2. L-Aspartate-4-semialdehyde:NADP+ oxidoreductase (phosphorylating), EC 1.2.1.11
   H(+) + 4-phosphonato-L-aspartic acid(2-) + NADPH ⇌ L-aspartate 4-semialdehyde + NADP(+) + phosphate  (intracellular)
   Genes: Bcep1808_4458 or MetaCyc_GJNA_4541_MONOMER

3. L-Homoserine:NAD+ oxidoreductase, EC 1.1.1.3
   H(+) + NADH(2-) + L-aspartate 4-semialdehyde ⇌ L-homoserine zwitterion + NAD(+)  (intracellular)
   Genes: Bcep1808_1781

4. L-homoserine:NADP+ oxidoreductase, EC 1.1.1.3
   H(+) + L-aspartate 4-semialdehyde + NADPH ⇌ L-homoserine zwitterion + NADP(+)  (intracellular)
   Genes: Bcep1808_1781 or MetaCyc_GJNA_1828_MONOMER

5. Acetyl-CoA:L-homoserine O-acetyltransferase, EC 2.3.1.31
   CoA + O-acetyl-L-homoserine zwitterion ⇌ acetyl-CoA(4-) + L-homoserine zwitterion  (intracellular)
   Genes: Bcep1808_3183 or MetaCyc_GJNA_3256_MONOMER

6. acetyl-CoA:L-serine O-acetyltransferase, EC 2.3.1.30
   CoA + O-acetyl-L-serine zwitterion ⇌ acetyl-CoA(4-) + L-serine  (intracellular)
   Genes: Bcep1808_1985 or Bcep1808_3748 or Bcep1808_5986 or MetaCyc_GJNA_2043_MONOMER or MetaCyc_GJNA_3829_MONOMER or MetaCyc_GJNA_6074_MONOMER

7. L-Serine hydro-lyase, EC 4.3.1.17
   2-aminoacrylic acid + H2O ⇌ L-serine  (intracellular)
   Genes: Bcep1808_0147 or Bcep1808_3460 or Bcep1808_7031

8. Methylthioadenosine methylthioribohydrolase, EC 3.2.2.16, 3.2.2.9
   adenine + 5-S-methyl-5-thio-alpha-D-ribofuranose ⇌ 5'-S-methyl-5'-thioadenosine + H2O  (intracellular)
   Genes: Bcep1808_1405 or MetaCyc_GJNA_1444_MONOMER

9. S-adenosylmethioninamine:putrescine 3-aminopropyltransferase, EC 2.5.1.16
   H(+) + spermidine(3+) + 5'-S-methyl-5'-thioadenosine ⇌ putrescine + S-adenosylmethioninaminium  (intracellular)
   Genes: Bcep1808_0610 or Bcep1808_5879 or MetaCyc_GJNA_631_MONOMER

10. S-adenosylmethioninamine:spermidine 3-aminopropyltransferase, EC 2.5.1.16, 2.5.1.22
   H(+) + 5'-S-methyl-5'-thioadenosine + spermine(4+) ⇌ spermidine(3+) + S-adenosylmethioninaminium  (intracellular)
   Genes: Bcep1808_0610 or Bcep1808_5879 or MetaCyc_GJNA_631_MONOMER

11. S-adenosyl-L-methionine carboxy-lyase [(5-deoxy-5-adenosyl)(3-aminopropyl)methylsulfonium-forming], EC 4.1.1.50
   H(+) + S-adenosyl-L-methionine ⇌ CO(2) + S-adenosylmethioninaminium  (intracellular)

12. L-cystathionine L-homocysteine-lyase (deaminating; pyruvate-forming), EC 4.4.1.8
   H2O + L-cystathionine dizwitterion ⇌ homocysteine zwitterion + NH4(+) + pyruvate  (intracellular)
   Genes: Bcep1808_1710 or Bcep1808_6702 or MetaCyc_GJNA_1756_MONOMER

13. O4-succinyl-L-homoserine:hydrogen sulfide S-(3-amino-3-carboxypropyl)transferase, EC 2.5.1.-, 2.5.1.48, 4.2.99.9
   O-succinyl-L-homoserinate(1-) + hydrogen sulfide ⇌ homocysteine zwitterion + succinate(2-)  (intracellular)
   Genes: Bcep1808_4470

14. 5-Methyltetrahydrofolate:L-homocysteine S-methyltransferase, EC 2.1.1.13, 2.1.1.14
   L-methionine zwitterion + (6S)-5,6,7,8-tetrahydrofolate ⇌ homocysteine zwitterion + 5-methyltetrahydrofolate(2-)  (intracellular)
   Genes: Bcep1808_3011 or Bcep1808_3012 or Bcep1808_3537 or MetaCyc_GJNA_3084_MONOMER or MetaCyc_GJNA_3085_MONOMER

15. 5-Methyltetrahydropteroyltri-L-glutamate:L-homocysteine S-methyltransferase, EC 2.1.1.14
   homocysteine zwitterion + 5-methyltetrahydropteroyltri-L-glutamate(4-) ⇌ tetrahydropteroyltri-L-glutamate(4-) + L-methionine zwitterion  (intracellular)
   Genes: Bcep1808_3537 or Bcep1808_3011 or Bcep1808_3012 or MetaCyc_GJNA_3613_MONOMER

16. R07396, EC 2.6.1.2, 2.6.1.42, 2.6.1.5, 2.6.1.57, 2.6.1.6, 2.6.1.73
   4-methylthio-2-oxobutanoate + L-glutamate ⇌ 2-oxoglutarate + L-methionine zwitterion  (intracellular)
   Genes: Bcep1808_2296 or Bcep1808_4882

17. ATP:L-methionine S-adenosyltransferase, EC 2.5.1.6
   H2O + ATP + L-methionine zwitterion ⇌ diphosphate(3-) + S-adenosyl-L-methionine + phosphate  (intracellular)
   Genes: Bcep1808_3166 or Bcep1808_7266 or MetaCyc_GJNA_3239_MONOMER or MetaCyc_GJNA_7356_MONOMER

18. S-Adenosyl-L-methionine:DNA (cytosine-5-)-methyltransferase, EC 2.1.1.37
   H(+) + a DNA 5-methylcytosine + S-adenosyl-L-homocysteine ⇌ DNA-Cytosines + S-adenosyl-L-methionine  (intracellular)
   Genes: Bcep1808_1152 or Bcep1808_2131 or Bcep1808_2164 or Bcep1808_6819 or Bcep1808_6977 or MetaCyc_GJNA_2222_MONOMER or MetaCyc_GJNA_2189_MONOMER

19. S-Adenosyl-L-methionine:L-homocysteine S-methyltransferase, EC 2.1.1.-, 2.1.1.10
   H(+) + S-adenosyl-L-homocysteine + L-methionine zwitterion ⇌ homocysteine zwitterion + S-adenosyl-L-methionine  (intracellular)
   Genes: Bcep1808_3011 or Bcep1808_3012 or Bcep1808_3537

20. S-Adenosyl-L-homocysteine hydrolase, EC 3.3.1.1
   S-adenosyl-L-homocysteine + H2O ⇌ homocysteine zwitterion + adenosine  (intracellular)
   Genes: Bcep1808_0232 or MetaCyc_GJNA_236_MONOMER

21. O-acetyl-L-homoserine:hydrogen sulfide S-(3-amino-3-carboxypropyl)transferase, EC 2.5.1.49, 4.2.99.10, 4.2.99.8
   O-acetyl-L-homoserine zwitterion + hydrogen sulfide ⇌ homocysteine zwitterion + acetate  (intracellular)
   Genes: Bcep1808_4104 or MetaCyc_GJNA_4185_MONOMER

22. O3-acetyl-L-serine:hydrogen-sulfide 2-amino-2-carboxyethyltransferase, EC 2.5.1.47, 2.5.1.49, 2.5.1.65, 4.2.99.8
   acetate + L-cysteine zwitterion ⇌ O-acetyl-L-serine zwitterion + hydrogen sulfide  (intracellular)
   Genes: Bcep1808_0976 or Bcep1808_5166 or MetaCyc_GJNA_1007_MONOMER

23. O3-Acetyl-L-serine acetate-lyase (adding hydrogen sulfide), EC 2.5.1.47, 2.5.1.48
   H(+) + S-sulfo-L-cysteine + acetate ⇌ trioxidosulfanidosulfate(1-) + O-acetyl-L-serine zwitterion  (intracellular)
   Genes: Bcep1808_0976 or MetaCyc_GJNA_1007_MONOMER

24. 3-Mercaptopyruvate:cyanide sulfurtransferase, EC 2.8.1.2
   pyruvate + trioxidosulfanidosulfate(1-) ⇌ 3-mercaptopyruvate + HSO(3)(-)  (intracellular)
   Genes: Bcep1808_4252

25. O-acetyl-L-homoserine acetate-lyase (L-homocysteine forming), EC 2.5.1.49
   H(+) + thioredoxin + trioxidosulfanidosulfate(1-) + O-acetyl-L-homoserine zwitterion ⇌ homocysteine zwitterion + thioredoxin disulfide + acetate + HSO(3)(-)  (intracellular)
   Genes: Bcep1808_4104

26. Trimethylaminoacetate:L-homosysteine S-methyltransferase, EC 2.1.1.5
   homocysteine zwitterion + betaine ⇌ N,N-dimethylglycine zwitterion + L-methionine zwitterion  (intracellular)
   Genes: Bcep1808_3011 or Bcep1808_3012 or Bcep1808_3537

27. L-Methionine:oxygen oxidoreductase (deaminating), EC 1.4.3.2
   H2O + dioxygen + L-methionine zwitterion ⇌ NH4(+) + hydrogen peroxide + 4-methylthio-2-oxobutanoate  (intracellular)
   Genes: Bcep1808_2296 or Bcep1808_4882

28. L-Cystine L-Cysteine-lyase (deaminating), EC 4.4.1.1, 4.4.1.8
   H2O + L-cystine zwitterion ⇌ NH4(+) + pyruvate + 3-disulfanyl-L-alanine zwitterion  (intracellular)
   Genes: Bcep1808_1710 or Bcep1808_6702

29. L-Cysteine hydrogen-sulfide-lyase (deaminating; pyruvate-forming), EC 4.1.99.1, 4.4.1.1, 4.4.1.8
   H2O + L-cysteine zwitterion ⇌ H(+) + NH4(+) + pyruvate + hydrogen sulfide  (intracellular)
   Genes: Bcep1808_1710 or Bcep1808_6702

30. O-Succinyl-L-homoserine succinate-lyase (deaminating; 2-oxobutanoate-forming), EC 2.5.1.48, 4.2.99.9
   H(+) + H2O + O-succinyl-L-homoserinate(1-) ⇌ 2 H(+) + NH4(+) + 2-oxobutanoate + succinate(2-)  (intracellular)
   Genes: MetaCyc_GJNA_4553_MONOMER

31. O-Succinyl-L-homoserine succinate-lyase (adding cysteine), EC 2.5.1.48, 4.2.99.9
   H(+) + succinate(2-) + L-cystathionine dizwitterion ⇌ L-cysteine zwitterion + O-succinyl-L-homoserinate(1-)  (intracellular)
   Genes: MetaCyc_GJNA_4553_MONOMER

32. L-Cysteine:oxygen oxidoreductase, EC 1.13.11.20
   H(+) + 3-sulfino-L-alanine ⇌ dioxygen + L-cysteine zwitterion  (intracellular)
   Genes: MetaCyc_GJNA_4909_MONOMER

33. S-(5-deoxy-D-ribos-5-yl)-L-homocysteine homocysteine-lyase [(4S)-4,5-dihydroxypentan-2,3-dione-forming], EC 4.4.1.21
   homocysteine zwitterion + (S)-4,5-dihydroxypentane-2,3-dione ⇌ S-(5-deoxy-D-ribos-5-yl)-L-homocysteine zwitterion  (intracellular)

34. S-Adenosyl-L-homocysteine homocysteinylribohydrolase, EC 3.2.2.9
   adenine + S-(5-deoxy-D-ribos-5-yl)-L-homocysteine zwitterion ⇌ S-adenosyl-L-homocysteine + H2O  (intracellular)
   Genes: Bcep1808_1405 or MetaCyc_GJNA_1444_MONOMER

35. 5-Methylthio-5-deoxy-D-ribose-1-phosphate ketol-isomerase, EC 5.3.1.23
   S-methyl-5-thio-alpha-D-ribose 1-phosphate(2-) ⇌ S-methyl-5-thio-D-ribulose 1-phosphate(2-)  (intracellular)